A KEGG organism pathway
Organism: Sphaerochaeta associata (Prokaryotes > Bacteria > Spirochaetota > Sphaerochaeta)
The steps and any description are KEGG's general ones. This genome's genes are matched to them by orthology.

## Reactions
Hexadecanoic acid <=> Palmitoyl-CoA. ATP + Hexadecanoic acid + CoA <=> AMP + Palmitoyl-CoA + Diphosphate (R01280, EC 6.2.1.3). Catalysed by long-chain-fatty-acid---CoA ligase: MUG09_04960, MUG09_09750, MUG09_09765, MUG09_09840, MUG09_10420.
Primary alcohol <=> Aldehyde. Primary alcohol + NAD+ <=> Aldehyde + NADH + H+ (R00623, EC 1.1.1.1). Catalysed by alcohol dehydrogenase: MUG09_03125; acetaldehyde dehydrogenase / alcohol dehydrogenase: adhE (MUG09_05490).
Aldehyde <=> Fatty acid. Aldehyde + NAD+ + H2O <=> Fatty acid + NADH + H+ (R00631, EC 1.2.1.3). Catalysed by aldehyde dehydrogenase (NAD+): MUG09_02840, MUG09_06950.

## Compounds on the reference map, across all species
CoA; Acetyl-CoA; Aldehyde; Butanoyl-CoA; Palmitoyl-CoA; Fatty acid; Primary alcohol; Acyl-carrier protein; Hexadecanoic acid; Acetoacetyl-CoA; Reduced rubredoxin; Oxidized rubredoxin; Glutarate; Hexadecanal; Glutaryl-CoA; Long-chain fatty acid; 1-Hexadecanol; Crotonoyl-CoA; (S)-3-Hydroxybutanoyl-CoA; Alkane; Lauroyl-CoA; Octanoyl-CoA; Tetradecanoyl-CoA; L-Palmitoylcarnitine; 2-trans-Dodecenoyl-CoA; omega-Hydroxy fatty acid; (R)-3-Hydroxybutanoyl-CoA; alpha-Hydroxy fatty acid; (S)-3-Hydroxyhexadecanoyl-CoA; 3-Oxopalmitoyl-CoA; (S)-3-Hydroxytetradecanoyl-CoA; 3-Oxotetradecanoyl-CoA; (S)-3-Hydroxydodecanoyl-CoA; 3-Oxododecanoyl-CoA; (S)-Hydroxydecanoyl-CoA; 3-Oxodecanoyl-CoA; (S)-3-Hydroxyoctanoyl-CoA; 3-Oxooctanoyl-CoA; (S)-Hydroxyhexanoyl-CoA; 3-Oxohexanoyl-CoA; Hexanoyl-CoA; trans-Hex-2-enoyl-CoA; trans-Hexadec-2-enoyl-CoA; trans-Tetradec-2-enoyl-CoA; Decanoyl-CoA; trans-Dec-2-enoyl-CoA; trans-Oct-2-enoyl-CoA; trans,cis-Lauro-2,6-dienoyl-CoA; cis,cis-3,6-Dodecadienoyl-CoA; Long-chain acyl-[acyl-carrier protein]

Name of this pathway: Fatty acid degradation - Sphaerochaeta associata
KEGG pathway sass00071
Class: Metabolism > Lipid metabolism

## Modules complete in this genome
beta-Oxidation, acyl-CoA synthesis (M00086)

## Related pathways
Citrate cycle (TCA cycle); Fatty acid biosynthesis; Glycerolipid metabolism; Glyoxylate and dicarboxylate metabolism; Butanoate metabolism
